L-alanine degradation via dehydrogenase pathway in Microbacterium oryzae

Class: Amino-acid degradation. Proteins placed by automatic annotation (unreviewed entries).

Sub-pathway: NH(3) and pyruvate from L-alanine
Step 1 of 1: alanine dehydrogenase (EC 1.4.1.1). Genes: ald (D7D94_10855, A0A6I6E937)
  L-alanine + NAD(+) + H2O = pyruvate + NH4(+) + NADH + H(+) [RHEA:18405]
